One subsystem of Path2Models BMID000000142240, a genome-scale metabolic model of Ajellomyces capsulata (strain NAm1 / WU24): 6 reactions and 3 genes.
The model assigns no subsystems; reactions are grouped by the KEGG pathway of their KEGG reaction, so a group may be only a fragment of its pathway. Arrows are two-way because the pipeline did not curate directions.

- hydrogen peroxide + 1-methyluric acid ⇌ 1-methyl-7H-xanthine + H2O + dioxygen in the intracellular. 1-methylxanthine:oxygen oxidoreductase (EC 1.17.3.2), encoded by HCAG_01659 or HCAG_06867. KEGG R07942.
- 2 H2O + 1,3,7-trimethyluric acid + dioxygen ⇌ CO(2) + hydrogen peroxide + 3,6,8-Trimethylallantoin in the intracellular. R07981 (EC 1.7.3.3), encoded by HCAG_08071. KEGG R07981.
- H2O + dioxygen + theobromine ⇌ hydrogen peroxide + 3,7-dimethyluric acid in the intracellular. 3,7-dimethylxanthine:oxygen oxidoreductase (EC 1.17.3.2), encoded by HCAG_01659 or HCAG_06867. KEGG R07978.
- H2O + dioxygen + 7-methylxanthine ⇌ hydrogen peroxide + 7-methylurate in the intracellular. 7-methylxanthine:oxygen oxidoreductase (EC 1.17.3.2), encoded by HCAG_01659 or HCAG_06867. KEGG R07979.
- H2O + dioxygen + 1,7-dimethylxanthine ⇌ hydrogen peroxide + 1,7-dimethyluric acid in the intracellular. 1,7-dimethylxanthine:oxygen oxidoreductase (EC 1.17.3.2), encoded by HCAG_01659 or HCAG_06867. KEGG R07977.
- 1,7-dimethylxanthine ⇌ 1,7-dimethyluric acid in the intracellular. R07945 (EC 1.14.14.1), encoded by HCAG_01659 or HCAG_06867. KEGG R07945.

Genes: HCAG_01659, HCAG_06867, HCAG_08071

Subsystem: Caffeine metabolism